Organism: Avicennia marina
Source: MapMan bin assignment (PLAZA 5.0)

Component PsbW (2):
MSTRG.17474, MSTRG.18291

Component PsbX (1):
MSTRG.26459

Component PsbY (1):
MSTRG.13333

Oxygen-evolving center (OEC) extrinsic components (5):
MSTRG.12265 MSTRG.13163 MSTRG.14106 MSTRG.23808 MSTRG.3402

Component PsbR (2):
MSTRG.7052, MSTRG.14535

MapMan bin: Photosynthesis > photophosphorylation > photosystem II > PS-II complex
Identifier: 1.1.1.2
Parent bin: Photosynthesis > photophosphorylation > photosystem II
Child terms with annotated genes: Photosynthesis > photophosphorylation > photosystem II > PS-II complex > component PsbW (2); Photosynthesis > photophosphorylation > photosystem II > PS-II complex > component PsbX (1); Photosynthesis > photophosphorylation > photosystem II > PS-II complex > component PsbY (1); Photosynthesis > photophosphorylation > photosystem II > PS-II complex > oxygen-evolving center (OEC) extrinsic components (5); Photosynthesis > photophosphorylation > photosystem II > PS-II complex > component PsbR (2)
